Organism: Eubacterium ramulus ATCC 29099. Proteins placed by automatic annotation (unreviewed entries).

Sub-pathway: GMP from XMP (L-Gln route)
Step 1 of 1: GMP synthase (glutamine-hydrolyzing) (EC 6.3.5.2). Genes: guaA (HMPREF0373_01009, U2RFY0)
  XMP + L-glutamine + ATP + H2O = GMP + L-glutamate + AMP + diphosphate + 2 H(+) [RHEA:11680]

Pathway: GMP biosynthesis (purine metabolism) in Eubacterium ramulus ATCC 29099.
